A KEGG organism pathway
Organism: Chitinophaga pendula (Prokaryotes > Bacteria > Bacteroidota > Chitinophaga)
Projected from a reference pathway through KEGG orthologs, so not all of it need apply to this organism.
Only part of this genome's gene assignments is listed here.

## Genes
* ligD (KTO58_22580): bifunctional non-homologous end joining protein LigD [K01971; EC 6.5.1.1]
* KTO58_22585: Ku protein [K10979]

This pathway is Non-homologous end-joining - Chitinophaga pendula.
KEGG pathway chf03450
Class: Genetic Information Processing > Replication and repair

Nonhomologous end joining (NHEJ) eliminates DNA double-strand breaks (DSBs) by direct ligation. NHEJ involves binding of the KU heterodimer to double-stranded DNA ends, recruitment of DNA-PKcs (MRX complex in yeast), processing of ends, and recruitment of the DNA ligase IV (LIG4)-XRCC4 complex, which brings about ligation. A recent study shows that bacteria accomplish NHEJ using just two proteins (Ku and DNA ligase), whereas eukaryotes require many factors. NHEJ repairs DSBs at all stages of the cell cycle, bringing about the ligation of two DNA DSBs without the need for sequence homology, and so is error-prone.
